Organism: Exophiala xenobiotica. Proteins placed by automatic annotation (unreviewed entries).

Member: thymidylate synthase (EC 2.1.1.45). Genes: PV05_05185 (A0A0D2EMA0)
  dUMP + (6R)-5,10-methylene-5,6,7,8-tetrahydrofolate = 7,8-dihydrofolate + dTMP [RHEA:12104]

Pathway: dTTP biosynthesis (pyrimidine metabolism) in Exophiala xenobiotica.
